Urea degradation in Marixanthomonas spongiae

Class: Nitrogen metabolism. Proteins placed by automatic annotation (unreviewed entries).

Sub-pathway: CO(2) and NH(3) from urea (urease route)
Step 1 of 1: urease (EC 3.5.1.5). Genes: ureB (DDV96_08910, A0A2U0I0K0), ureC (DDV96_08915, A0A2U0I0K6), ureA (DDV96_08905, A0A2U0I0K8)
  urea + 2 H2O + H(+) = hydrogencarbonate + 2 NH4(+) [RHEA:20557]
